One subsystem of AGORA2 uncultured Blautia sp ERR1022314, a genome-scale metabolic model of uncultured Blautia sp ERR1022314, version 2.01: 4 reactions and 7 genes.

reaction | equation | compartment | EC | gene rule | PMID
Oxaloacetate Decarboxylase | H+ + Oxaloacetate → CO2 + Pyruvate | cytosol | 1.1.1.38, 1.1.1.40, 4.1.1.-, 4.1.1.3 | uncultured_Blautia_sp_ERR1022314.RAST.CDS.4980 or (uncultured_Blautia_sp_ERR1022314.RAST.CDS.4981 or uncultured_Blautia_sp_ERR1022314.RAST.CDS.3627) | -
ATP:(R)-Glycerate 3-Phosphotransferase Ec:2.7.1.31 | ATP + D-glycerate → 3-Phospho-D-glycerate + ADP + H+ | cytosol | 2.7.1.31 | uncultured_Blautia_sp_ERR1022314.RAST.CDS.2264 or uncultured_Blautia_sp_ERR1022314.RAST.CDS.4276 | -
Isocitrate:NADP+ Oxidoreductase (Decarboxylating) Ec:1.1.1.42 | Isocitrate + NADP+ ⇌ oxalatosuccinate(3-) + H+ + NADPH | cytosol | 1.1.1.42 | uncultured_Blautia_sp_ERR1022314.RAST.CDS.1459 or uncultured_Blautia_sp_ERR1022314.RAST.CDS.5164 | -
Oxalosuccinate:NADP+ Oxidoreductase (Decarboxylating) Ec:1.1.1.42 | oxalatosuccinate(3-) + H+ → 2-Oxoglutarate + CO2 | cytosol | 1.1.1.42 | uncultured_Blautia_sp_ERR1022314.RAST.CDS.1459 or uncultured_Blautia_sp_ERR1022314.RAST.CDS.5164 | -

Subsystem: Unassigned